Vitamin B6 metabolism - Dehalogenimonas etheniformans
KEGG pathway deth00750
Organism: Dehalogenimonas etheniformans (Prokaryotes > Bacteria > Chloroflexota > Dehalogenimonas)
Derived from the reference map by orthology, which does not show that the pathway is active here.
Only part of this genome's gene assignments is listed here.
Class: Metabolism > Metabolism of cofactors and vitamins

## Reactions
D-Ribose 5-phosphate + D-Glyceraldehyde 3-phosphate + L-Glutamine => Pyridoxal phosphate. D-Ribose 5-phosphate + D-Glyceraldehyde 3-phosphate + L-Glutamine <=> Pyridoxal phosphate + L-Glutamate + 3 H2O + Orthophosphate (R10089, EC 4.3.3.6). Catalysed by pyridoxal 5'-phosphate synthase pdxS subunit: pdxS (HX448_07870); pyridoxal 5'-phosphate synthase pdxT subunit: pdxT (HX448_06420).
O-Phospho-4-hydroxy-L-threonine => 4-Hydroxy-L-threonine. O-Phospho-4-hydroxy-L-threonine + H2O <=> 4-Hydroxy-L-threonine + Orthophosphate (R05086, EC 4.2.3.1). Catalysed by threonine synthase: HX448_07000.

## Modules complete in this genome
Pyridoxal phosphate biosynthesis, R5P + glyceraldehyde-3P + glutamine => pyridoxal-P (M00916)
